Glycolysis in Caballeronia sordidicola
Subsystem of EMBL GEMs Caballeronia sordidicola, a genome-scale metabolic model of Caballeronia sordidicola. It holds 3 reactions and 4 genes.
The model file names no subsystems; reactions are grouped by the subsystem or pathway that their identifiers have in BiGG, VMH, KEGG or MetaCyc, so a group may be only a fragment of its pathway.

- ATP + 2 H+ + 2-Dehydro-D-gluconate -> ADP + 6-Phospho-2-dehydro-D-gluconate in the cytosol. Dehydrogluconokinase (EC 2.7.1.13), encoded by WP_060856343.1.
- NADPH + 6-Phospho-2-dehydro-D-gluconate <-> 6-Phospho-D-gluconate + 2 H+ + NADP+ in the cytosol. Phosphogluconate 2 dehydrogenase (EC 1.1.1.43), encoded by WP_060856239.1.
- FAD [cytosol] + D-Gluconate [periplasm] <-> FADH2 [cytosol] + 2-Dehydro-D-gluconate [periplasm]. GADktpp (EC 1.1.99.3), encoded by WP_060856561.1 and WP_060856585.1.